Lanosterol biosynthesis in Microbotryum silenes-dioicae

Class: Terpene metabolism. Proteins placed by automatic annotation (unreviewed entries).

Sub-pathway: lanosterol from farnesyl diphosphate
Step 1 of 3: squalene synthase (EC 2.5.1.21). Genes: BQ5605_C002g01736 (BQ5605_C002G01736, A0A2X0LZL2)
  2 (2E,6E)-farnesyl diphosphate + NADH + H(+) = squalene + 2 diphosphate + NAD(+) [RHEA:32299]
  2 (2E,6E)-farnesyl diphosphate + NADPH + H(+) = squalene + 2 diphosphate + NADP(+) [RHEA:32295]
Step 2 of 3: squalene monooxygenase (EC 1.14.14.17). Genes: BQ5605_C035g11441 (BQ5605_C035G11441, A0A2X0PHI2)
  squalene + reduced [NADPH--hemoprotein reductase] + O2 = (S)-2,3-epoxysqualene + oxidized [NADPH--hemoprotein reductase] + H2O + H(+) [RHEA:25282]
